L-proline biosynthesis in Aeromicrobium endophyticum

Class: Amino-acid biosynthesis. Proteins placed by automatic annotation (unreviewed entries).

Sub-pathway: L-glutamate 5-semialdehyde from L-glutamate
Step 1 of 2: glutamate 5-kinase (EC 2.7.2.11). Genes: proB (DX116_16425, A0A371P579)
  L-glutamate + ATP = L-glutamyl 5-phosphate + ADP [RHEA:14877]
Step 2 of 2: glutamate-5-semialdehyde dehydrogenase (EC 1.2.1.41). Genes: proA (DX116_16420, A0A371P573)
  L-glutamate 5-semialdehyde + phosphate + NADP(+) = L-glutamyl 5-phosphate + NADPH + H(+) [RHEA:19541]

Sub-pathway: L-proline from L-glutamate 5-semialdehyde
Step 1 of 1: pyrroline-5-carboxylate reductase (EC 1.5.1.2). Genes: proC (DX116_02655, A0A371P9B3)
  L-proline + NAD(+) = (S)-1-pyrroline-5-carboxylate + NADH + 2 H(+) [RHEA:14105]
  L-proline + NADP(+) = (S)-1-pyrroline-5-carboxylate + NADPH + 2 H(+) [RHEA:14109]

Not placed at a step:
Other members. Genes: rocD (DX116_12870, A0A371P2D8)
